Organism: Enhydrobacter bin 2004, genome GCF_030246845.1 (Alphaproteobacteria); 2 of 3 orthologous groups of one pathway present.

- LipA, Lipoate synthase (COG0320; EC 2.8.1.8): OJF58_RS24120 (WP_300780417.1, 319 aa)
- LipB, Lipoate-protein ligase B (COG0321; EC 2.3.1.181): OJF58_RS26090 (WP_300780806.1, 228 aa)
Not found in this genome: LplA (COG0095)

Pathway or system: Lipoate biosynthesis.
